Thiamine metabolism - Vreelandella aquamarina Althf1
KEGG pathway haxi00730
Organism: Vreelandella aquamarina Althf1 (Prokaryotes > Bacteria > other Gammaproteobacteria > Vreelandella)
The steps and any description are KEGG's general ones. This genome's genes are matched to them by orthology.
Class: Metabolism > Metabolism of cofactors and vitamins

Thiamine biosynthesis, prokaryotes, AIR (+ DXP/glycine) => TMP/TPP (module M00895, partly present)
(1) Sulfur-carrier protein => Adenylyl-[sulfur-carrier protein]. Reaction R07459. No gene is listed for this step.
(2) Adenylyl-[sulfur-carrier protein] => Thiocarboxy-[sulfur-carrier protein]. Reaction R07461. No gene is listed for this step.
(3) New starting compound: Glycine => Iminoglycine. Glycine + Oxygen <=> Iminoglycine + Hydrogen peroxide (R07463, EC 1.4.3.19). Catalysed by glycine oxidase: HAALTHF_17760n.
(4) 1-Deoxy-D-xylulose 5-phosphate + Iminoglycine + Thiocarboxy-[sulfur-carrier protein] => 2-[(2R,5Z)-2-Carboxy-4-methylthiazol-5(2H)-ylidene]ethyl phosphate. 1-Deoxy-D-xylulose 5-phosphate + Iminoglycine + Thiocarboxy-[sulfur-carrier protein] <=> 2-[(2R,5Z)-2-Carboxy-4-methylthiazol-5(2H)-ylidene]ethyl phosphate + Sulfur-carrier protein + 2 H2O (R10247, EC 2.8.1.10). Catalysed by thiazole synthase: thiG (HAALTHF_11810n).
(5) 2-[(2R,5Z)-2-Carboxy-4-methylthiazol-5(2H)-ylidene]ethyl phosphate => 2-(2-Carboxy-4-methylthiazol-5-yl)ethyl phosphate. Reaction R09977. No gene is listed for this step.
(6) New starting compound: Aminoimidazole ribotide => 4-Amino-2-methyl-5-(phosphooxymethyl)pyrimidine. Aminoimidazole ribotide + S-Adenosyl-L-methionine <=> 4-Amino-2-methyl-5-(phosphooxymethyl)pyrimidine + 5'-Deoxyadenosine + L-Methionine + Formate + CO (R03472, EC 4.1.99.17). Catalysed by phosphomethylpyrimidine synthase: HAALTHF_49560n, HAALTHF_49570n, HAALTHF_49580n, HAALTHF_49650n.
(7) 4-Amino-2-methyl-5-(phosphooxymethyl)pyrimidine => 4-Amino-5-hydroxymethyl-2-methylpyrimidine diphosphate. ATP + 4-Amino-2-methyl-5-(phosphooxymethyl)pyrimidine <=> ADP + 4-Amino-5-hydroxymethyl-2-methylpyrimidine diphosphate (R04509, EC 2.7.4.7). Catalysed by hydroxymethylpyrimidine/phosphomethylpyrimidine kinase: thiD (HAALTHF_09510n), HAALTHF_11550n, HAALTHF_11560n.
(8) 4-Amino-5-hydroxymethyl-2-methylpyrimidine diphosphate + 2-(2-Carboxy-4-methylthiazol-5-yl)ethyl phosphate => Thiamin monophosphate. Reaction R10712. No gene is listed for this step.
(9) Thiamin monophosphate => Thiamin diphosphate. ATP + Thiamin monophosphate <=> ADP + Thiamin diphosphate (R00617, EC 2.7.4.16). Catalysed by thiamine-monophosphate kinase: HAALTHF_28550n.

Thiamine salvage pathway, HMP/HET => TMP (module M00899, partly present)
(1) 5-(2-Hydroxyethyl)-4-methylthiazole => 4-Methyl-5-(2-phosphooxyethyl)thiazole. ATP + 5-(2-Hydroxyethyl)-4-methylthiazole <=> ADP + 4-Methyl-5-(2-phosphooxyethyl)thiazole (R04448, EC 2.7.1.50). Catalysed by hydroxyethylthiazole kinase: thiE (HAALTHF_05940n).
(2) New starting compound: 4-Amino-5-hydroxymethyl-2-methylpyrimidine => 4-Amino-2-methyl-5-(phosphooxymethyl)pyrimidine. ATP + 4-Amino-5-hydroxymethyl-2-methylpyrimidine <=> ADP + 4-Amino-2-methyl-5-(phosphooxymethyl)pyrimidine (R03471, EC 2.7.1.49). Catalysed by hydroxymethylpyrimidine/phosphomethylpyrimidine kinase: thiD, HAALTHF_11550n, HAALTHF_11560n.
(3) 4-Amino-2-methyl-5-(phosphooxymethyl)pyrimidine => 4-Amino-5-hydroxymethyl-2-methylpyrimidine diphosphate. Reaction R04509 (thiD, HAALTHF_11550n, HAALTHF_11560n), as in step 7 of module M00895.
(4) 4-Amino-5-hydroxymethyl-2-methylpyrimidine diphosphate + 4-Methyl-5-(2-phosphooxyethyl)thiazole => Thiamin monophosphate. Reaction R03223. No gene is listed for this step.

Further reactions
* Thiamin monophosphate => Thiamine. Thiamin monophosphate + H2O <=> Thiamine + Orthophosphate (R02135, EC 3.1.3.100). Catalysed by ribosome biogenesis GTPase / thiamine phosphate phosphatase: rsgA (HAALTHF_30850n).
* Thiamin diphosphate => Thiamin monophosphate. Thiamin diphosphate + H2O <=> Thiamin monophosphate + Orthophosphate (R00615, EC 3.6.1.-). Catalysed by ribosome biogenesis GTPase / thiamine phosphate phosphatase: rsgA.
* Thiamin diphosphate => Thiamin triphosphate. Thiamin diphosphate + ADP <=> Thiamin triphosphate + AMP (R11319, EC 2.7.4.3). Catalysed by adenylate kinase: adk (HAALTHF_19890n).
* Thiamine => 4-Amino-5-hydroxymethyl-2-methylpyrimidine + 5-(2-Hydroxyethyl)-4-methylthiazole. Thiamine + H2O <=> 4-Amino-5-hydroxymethyl-2-methylpyrimidine + 5-(2-Hydroxyethyl)-4-methylthiazole + H+ (R02133, EC 3.5.99.2). Catalysed by thiaminase (transcriptional activator TenA): HAALTHF_49550n.
* 4-Amino-5-aminomethyl-2-methylpyrimidine => 4-Amino-5-hydroxymethyl-2-methylpyrimidine. 4-Amino-5-aminomethyl-2-methylpyrimidine + H2O <=> 4-Amino-5-hydroxymethyl-2-methylpyrimidine + Ammonia (R09993, EC 3.5.99.2). Catalysed by thiaminase (transcriptional activator TenA): HAALTHF_49550n.
* [Enzyme]-cysteine + L-Cysteine => [Enzyme]-S-sulfanylcysteine. [Enzyme]-cysteine + L-Cysteine <=> [Enzyme]-S-sulfanylcysteine + L-Alanine (R07460, EC 2.8.1.7). Catalysed by cysteine desulfurase: iscS (HAALTHF_54980n).
